Lysophosphatidic acid receptor 4 (Lysophosphatidic acid receptor 6, Lpar6, UniProt Q4G072)

Organism: Rattus norvegicus

Reactions it takes part in:
[Gα:Guanosine diphosphate:Gβγ:Lysophosphatidic acid receptor 4] => Gβγ + [Guanosine triphosphate:Gα] + [Lysophosphatidic acid:Lysophosphatidic acid receptor 4]

Regulation:
Lysophosphatidic acid activates (+) [Gα:Guanosine diphosphate:Gβγ:Lysophosphatidic acid receptor 4]

Function:
Binds to oleoyl-L-alpha-lysophosphatidic acid (LPA). Intracellular cAMP is involved in the receptor activation. Important for the maintenance of hair growth and texture (By similarity).